One subsystem of Gut microbiome atlas model msp_0487, a genome-scale metabolic model of unclassified Clostridiales 5 (metagenomic species pangenome msp_0487): 18 reactions.
The model file names no subsystems; reactions are grouped by the subsystem or pathway that their identifiers have in BiGG, VMH, KEGG or MetaCyc, so a group may be only a fragment of its pathway.

- ATP + L-Aspartate + H+ ⇌ ADP + 4-Phospho-L-aspartate in the cytosol. ATP:L-aspartate 4-phosphotransferase (EC 2.7.2.4), no gene assigned.
- NADP + Phosphate + L-Aspartate4-semialdehyde ⇌ NADPH + 4-Phospho-L-aspartate in the cytosol. L-Aspartate-4-semialdehyde:NADP+ oxidoreductase (phosphorylating) (EC 1.2.1.11), no gene assigned.
- H2O + O2 + Sarcosine → H2O2 + Glycine + Formaldehyde in the cytosol. Sarcosine:oxygen oxidoreductase (demethylating) (EC 1.5.3.1), no gene assigned.
- 2-Oxoglutarate + Glycine ⇌ L-Glutamate + Glyoxalate in the cytosol. Glycine:2-oxoglutarate aminotransferase (EC 2.6.1.4), no gene assigned.
- 2-Oxoglutarate + phosphoserine ⇌ L-Glutamate + 3-Phosphonooxypyruvate in the cytosol. 3-Phosphoserine:2-oxoglutarate aminotransferase (EC 2.6.1.52), no gene assigned.
- NADH + H+ + 3-Phosphonooxypyruvate → NAD + 3-Phosphoglycerate in the cytosol. 3-Phospho-D-glycerate:NAD+ 2-oxidoreductase (EC 1.1.1.95), no gene assigned.
- Glycine + Acetaldehyde → L-Threonine in the cytosol. L-Threonine acetaldehyde-lyase (EC 4.1.2.5), no gene assigned.
- L-Threonine → NH3 + 2-Oxobutyrate in the cytosol. L-threonine ammonia-lyase (EC 4.3.1.19), no gene assigned.
- H2O + Cystathionine ⇌ NH3 + L-Cysteine + 2-Oxobutyrate in the cytosol. L-Cystathionine Lysteine-lyase (deaminating) (EC 4.4.1.1), no gene assigned.
- H2O + Glycine + 5-10-Methylenetetrahydrofolate ⇌ L-Serine + Tetrahydrofolate in the cytosol. 5,10-Methylenetetrahydrofolate:glycine hydroxymethyltransferase (EC 2.1.2.1), no gene assigned.
- L-Serine → NH3 + Pyruvate in the cytosol. L-serine ammonia-lyase (EC 4.2.1.13, 4.3.1.15, 4.3.1.17, 4.3.1.19), no gene assigned.
- L-Serine + Indoleglycerol phosphate → H2O + L-Tryptophan + Glyceraldehyde3-phosphate in the cytosol. L-Serine hydro-lyase (adding indoleglycerol-phosphate) (EC 4.2.1.20), no gene assigned.
- L-Serine + CDP-diacylglycerol → CMP + H+ + ps_BS in the cytosol. CDPdiacylglycerol:L-serine 3-O-phosphatidyltransferase (EC 2.7.8.8), no gene assigned.
- NADH + H+ + Hydroxypyruvate → NAD + Glycerate in the cytosol. D-Glycerate:NADP+ 2-oxidoreductase (EC 1.1.1.26, 1.1.1.29, 1.1.1.81), no gene assigned.
- NADPH + H+ + Hydroxypyruvate → NADP + Glycerate in the cytosol. D-Glycerate:NADP+ 2-oxidoreductase (EC 1.1.1.79, 1.1.1.81), no gene assigned.
- H2O + O-Phospho-L-homoserine → Phosphate + H+ + L-Threonine in the cytosol. O-Phospho-L-homoserine phospho-lyase (adding water) (EC 4.2.3.1, 4.2.99.2), no gene assigned.
- L-Allothreonine → Glycine + Acetaldehyde in the cytosol. L-Allothreonine acetaldehyde-lyase (EC 4.1.2.5), no gene assigned.
- NAD + Dihydrolipolprotein ⇌ NADH + H+ + Lipoylprotein in the cytosol. dihydrolipoylprotein:NAD+ oxidoreductase (EC 1.8.1.4), no gene assigned.

Subsystem: Glycine, serine and threonine metabolism